Pathway: Phenylalanine, tyrosine and tryptophan biosynthesis - Camelina sativa (false flax)
KEGG pathway csat00400
Organism: Camelina sativa (false flax) (Eukaryotes > Plants > Eudicots > Mustard family)
Derived from the reference map by orthology, which does not show that the pathway is active here.
Class: Metabolism > Amino acid metabolism

## Shikimate pathway, phosphoenolpyruvate + erythrose-4P => chorismate (module M00022, complete in this genome)
1. Phosphoenolpyruvate + D-Erythrose 4-phosphate => 2-Dehydro-3-deoxy-D-arabino-heptonate 7-phosphate. Reaction R01826. No gene is listed for this step.
2. 2-Dehydro-3-deoxy-D-arabino-heptonate 7-phosphate => 3-Dehydroquinate. 2-Dehydro-3-deoxy-D-arabino-heptonate 7-phosphate <=> 3-Dehydroquinate + Orthophosphate (R03083, EC 4.2.3.4). Catalysed by 3-dehydroquinate synthase: 104727427, 104746196, 104762961.
3. 3-Dehydroquinate <=> 3-Dehydroshikimate. 3-Dehydroquinate <=> 3-Dehydroshikimate + H2O (R03084, EC 4.2.1.10). Catalysed by 3-dehydroquinate dehydratase / shikimate dehydrogenase: 104722375, 104722464, 104744798, 104744799, 104764324, 104764325, 104780456.
4. 3-Dehydroshikimate <=> Shikimate. Shikimate + NADP+ <=> 3-Dehydroshikimate + NADPH + H+ (R02413, EC 1.1.1.25). Catalysed by 3-dehydroquinate dehydratase / shikimate dehydrogenase: 104722375, 104722464, 104744798, 104744799, 104764324, 104764325, 104780456.
5. Shikimate => Shikimate 3-phosphate. ATP + Shikimate <=> ADP + Shikimate 3-phosphate (R02412, EC 2.7.1.71). Catalysed by shikimate kinase: 104702737, 104713643, 104716236, 104720874, 104729268, 104751846.
6. Shikimate 3-phosphate <=> 5-O-(1-Carboxyvinyl)-3-phosphoshikimate. Phosphoenolpyruvate + Shikimate 3-phosphate <=> Orthophosphate + 5-O-(1-Carboxyvinyl)-3-phosphoshikimate (R03460, EC 2.5.1.19). Catalysed by 3-phosphoshikimate 1-carboxyvinyltransferase: 104783088, 104784800, 104793490.
7. 5-O-(1-Carboxyvinyl)-3-phosphoshikimate => Chorismate. 5-O-(1-Carboxyvinyl)-3-phosphoshikimate <=> Chorismate + Orthophosphate (R01714, EC 4.2.3.5). Catalysed by chorismate synthase: 104758183, 104777800.

## Tryptophan biosynthesis, chorismate => tryptophan (module M00023, complete in this genome)
1. Chorismate => Anthranilate. Chorismate + Ammonia <=> Anthranilate + Pyruvate + H2O (R00985, EC 4.1.3.27). Catalysed by anthranilate synthase component I: 104708542, 104768768, 104781476; anthranilate synthase component II: 104756988. Alternatively: Chorismate + L-Glutamine <=> Anthranilate + Pyruvate + L-Glutamate (R00986, EC 4.1.3.27). Catalysed by anthranilate synthase component I: 104708542, 104768768, 104781476; anthranilate synthase component II: 104756988.
2. Anthranilate <=> N-(5-Phospho-D-ribosyl)anthranilate. N-(5-Phospho-D-ribosyl)anthranilate + Diphosphate <=> Anthranilate + 5-Phospho-alpha-D-ribose 1-diphosphate (R01073, EC 2.4.2.18). Catalysed by anthranilate phosphoribosyltransferase: 104706102, 104707101, 104735853, 104770125.
3. N-(5-Phospho-D-ribosyl)anthranilate <=> 1-(2-Carboxyphenylamino)-1-deoxy-D-ribulose 5-phosphate (R03509, EC 5.3.1.24). Catalysed by phosphoribosylanthranilate isomerase: 104708553, 104734564, 104768755.
4. 1-(2-Carboxyphenylamino)-1-deoxy-D-ribulose 5-phosphate <=> Indoleglycerol phosphate. 1-(2-Carboxyphenylamino)-1-deoxy-D-ribulose 5-phosphate <=> Indoleglycerol phosphate + CO2 + H2O (R03508, EC 4.1.1.48). Catalysed by indole-3-glycerol phosphate synthase: 104725307, 104747123, 104760805, 104766485, 104770872, 104790438.
5. Indoleglycerol phosphate <=> L-Tryptophan. L-Serine + Indoleglycerol phosphate <=> L-Tryptophan + D-Glyceraldehyde 3-phosphate + H2O (R02722, EC 4.2.1.20). Catalysed by tryptophan synthase alpha chain: 104707832, 104712067, 104714301, 104737503, 104784066, 104791734; tryptophan synthase beta chain: 104717526, 104722221, 104726004, 104730680, 104731089, 104739802, 104755411, 104761498, 104778679; tryptophan synthase beta chain: 104719520, 104724212, 104732991.

## Phenylalanine biosynthesis, chorismate => arogenate => phenylalanine (module M00910, complete in this genome)
1. Chorismate <=> Prephenate (R01715, EC 5.4.99.5). Catalysed by chorismate mutase: 104701567, 104705354, 104710769, CM2 (104735100), 104750771, 104769299, 104780104, 104787996, 104790557.
2. Prephenate => L-Arogenate. Oxaloacetate + L-Arogenate <=> L-Aspartate + Prephenate (R01731, EC 2.6.1.78). Catalysed by bifunctional aspartate aminotransferase and glutamate/aspartate-prephenate aminotransferase: 104713666, 104751865, 109124540. Alternatively: L-Arogenate + 2-Oxoglutarate <=> Prephenate + L-Glutamate (R07276, EC 2.6.1.79). Catalysed by bifunctional aspartate aminotransferase and glutamate/aspartate-prephenate aminotransferase: 104713666, 104751865, 109124540.
3. L-Arogenate => L-Phenylalanine. L-Arogenate <=> L-Phenylalanine + H2O + CO2 (R00691, EC 4.2.1.51, 4.2.1.91). Catalysed by arogenate/prephenate dehydratase: 104703596, 104752678, 104755004.

## Phenylalanine biosynthesis, chorismate => phenylpyruvate => phenylalanine (module M00024, partly present)
1. Chorismate <=> Prephenate. Reaction R01715 (104701567, 104705354, 104710769, CM2, 104750771, 104769299, 104780104, 104787996, 104790557), as in step 1 of module M00910.
2. Prephenate => Phenylpyruvate. Prephenate <=> Phenylpyruvate + H2O + CO2 (R01373, EC 4.2.1.51, 4.2.1.91). Catalysed by arogenate/prephenate dehydratase: 104703596, 104752678, 104755004.
3. Phenylpyruvate <=> L-Phenylalanine. L-Phenylalanine + 2-Oxoglutarate <=> Phenylpyruvate + L-Glutamate (R00694, EC 2.6.1.1, 2.6.1.5, 2.6.1.9). Catalysed by aspartate aminotransferase, chloroplastic: 104716988, 104721635, 104730077; tyrosine aminotransferase: 104707597, 104716905, 104716943, 104717364, 104717365, 104720487, 104722058, 104722059, 104722060, 104725917, 104729122, 104730504, 104730505, 104731110, 104732579, 104737296, 104761425, 104785743; histidinol-phosphate aminotransferase: 104701854, 104712768, 104751035; aspartate aminotransferase, cytoplasmic: 104703889, 104705418, 104706286, 104714621, 104735164, 104736023, 104752934, 104769382, 104770321; aspartate aminotransferase, mitochondrial: 104700375, 104749778, 104786532; bifunctional aspartate aminotransferase and glutamate/aspartate-prephenate aminotransferase: 104713666, 104751865, 109124540.

## Further reactions
3-(4-Hydroxyphenyl)pyruvate <=> L-Tyrosine. L-Tyrosine + 2-Oxoglutarate <=> 3-(4-Hydroxyphenyl)pyruvate + L-Glutamate (R00734, EC 2.6.1.1, 2.6.1.5, 2.6.1.9). Catalysed by aspartate aminotransferase, chloroplastic: 104716988, 104721635, 104730077; tyrosine aminotransferase: 104707597, 104716905, 104716943, 104717364, 104717365, 104720487, 104722058, 104722059, 104722060, 104725917, 104729122, 104730504, 104730505, 104731110, 104732579, 104737296, 104761425, 104785743; histidinol-phosphate aminotransferase: 104701854, 104712768, 104751035; aspartate aminotransferase, cytoplasmic: 104703889, 104705418, 104706286, 104714621, 104735164, 104736023, 104752934, 104769382, 104770321; aspartate aminotransferase, mitochondrial: 104700375, 104749778, 104786532; bifunctional aspartate aminotransferase and glutamate/aspartate-prephenate aminotransferase: 104713666, 104751865, 109124540.
L-Arogenate => L-Tyrosine. L-Arogenate + NADP+ <=> L-Tyrosine + CO2 + NADPH + H+ (R00733, EC 1.3.1.78). Catalysed by arogenate dehydrogenase (NADP+), plant: 104719228, 104732493.
Indoleglycerol phosphate <=> Indole. Indoleglycerol phosphate <=> Indole + D-Glyceraldehyde 3-phosphate (R02340, EC 4.2.1.20). Catalysed by tryptophan synthase alpha chain: 104707832, 104712067, 104714301, 104737503, 104784066, 104791734; tryptophan synthase beta chain: 104717526, 104722221, 104726004, 104730680, 104731089, 104739802, 104755411, 104761498, 104778679; tryptophan synthase beta chain: 104719520, 104724212, 104732991.
Indole => L-Tryptophan. L-Serine + Indole <=> L-Tryptophan + H2O (R00674, EC 4.2.1.20). Catalysed by tryptophan synthase alpha chain: 104707832, 104712067, 104714301, 104737503, 104784066, 104791734; tryptophan synthase beta chain: 104717526, 104722221, 104726004, 104730680, 104731089, 104739802, 104755411, 104761498, 104778679; tryptophan synthase beta chain: 104719520, 104724212, 104732991.

## Modules complete in this genome
Shikimate pathway, phosphoenolpyruvate + erythrose-4P => chorismate (M00022)
Tryptophan biosynthesis, chorismate => tryptophan (M00023)
Tyrosine biosynthesis, chorismate => arogenate => tyrosine (M00040)
Phenylalanine biosynthesis, chorismate => arogenate => phenylalanine (M00910)
